A KEGG organism pathway
Organism: Lentzea xerophila (Prokaryotes > Bacteria > Actinomycetota > Lentzea)
Genes are placed on KEGG's reference pathway by orthology. The organism may not use every step.
Only part of this genome's gene assignments is listed here.

[Reaction sequence 1 (genes listed for only part of it)]
1. L-Aspartate => 4-Phospho-L-aspartate. Reaction R00480.
2. 4-Phospho-L-aspartate => L-Aspartate 4-semialdehyde. Reaction R02291.
3. L-Aspartate 4-semialdehyde => (2S,4S)-4-Hydroxy-2,3,4,5-tetrahydrodipicolinate. Reaction R10147.
4. (2S,4S)-4-Hydroxy-2,3,4,5-tetrahydrodipicolinate => 2,3,4,5-Tetrahydrodipicolinate. 2,3,4,5-Tetrahydrodipicolinate + NAD+ + H2O <=> (2S,4S)-4-Hydroxy-2,3,4,5-tetrahydrodipicolinate + NADH + H+ (R04198, EC 1.17.1.8). Catalysed by 4-hydroxy-tetrahydrodipicolinate reductase: dapB (ACRSBM_05195). Alternatively: 2,3,4,5-Tetrahydrodipicolinate + NADP+ + H2O <=> (2S,4S)-4-Hydroxy-2,3,4,5-tetrahydrodipicolinate + NADPH + H+ (R04199, EC 1.17.1.8). Catalysed by 4-hydroxy-tetrahydrodipicolinate reductase: dapB.
5. 2,3,4,5-Tetrahydrodipicolinate => N-Succinyl-2-L-amino-6-oxoheptanedioate. Succinyl-CoA + 2,3,4,5-Tetrahydrodipicolinate + H2O <=> CoA + N-Succinyl-2-L-amino-6-oxoheptanedioate (R04365, EC 2.3.1.117). Catalysed by 2,3,4,5-tetrahydropyridine-2,6-dicarboxylate N-succinyltransferase: dapD (ACRSBM_35890).
6. N-Succinyl-2-L-amino-6-oxoheptanedioate <=> N-Succinyl-LL-2,6-diaminoheptanedioate. N-Succinyl-LL-2,6-diaminoheptanedioate + 2-Oxoglutarate <=> N-Succinyl-2-L-amino-6-oxoheptanedioate + L-Glutamate (R04475, EC 2.6.1.17). Catalysed by acetylornithine/N-succinyldiaminopimelate aminotransferase: ACRSBM_07210; N-succinyldiaminopimelate aminotransferase: ACRSBM_42355.
7. N-Succinyl-LL-2,6-diaminoheptanedioate => LL-2,6-Diaminoheptanedioate. Reaction R02734.
8. LL-2,6-Diaminoheptanedioate <=> meso-2,6-Diaminoheptanedioate (R02735, EC 5.1.1.7). Catalysed by diaminopimelate epimerase: dapF (ACRSBM_29570).
9. meso-2,6-Diaminoheptanedioate => L-Lysine. meso-2,6-Diaminoheptanedioate <=> L-Lysine + CO2 (R00451, EC 4.1.1.20). Catalysed by diaminopimelate decarboxylase: lysA (ACRSBM_02655), lysA (ACRSBM_19795).

[Further reactions]
* UDP-N-acetylmuramoyl-L-alanyl-gamma-D-glutamyl-meso-2,6-diaminopimelate => UDP-N-acetylmuramoyl-L-alanyl-D-glutamyl-6-carboxy-L-lysyl-D-alanyl-D-alanine. ATP + UDP-N-acetylmuramoyl-L-alanyl-gamma-D-glutamyl-meso-2,6-diaminopimelate + D-Alanyl-D-alanine <=> ADP + Orthophosphate + UDP-N-acetylmuramoyl-L-alanyl-D-glutamyl-6-carboxy-L-lysyl-D-alanyl-D-alanine (R04617, EC 6.3.2.10). Catalysed by UDP-N-acetylmuramoyl-tripeptide--D-alanyl-D-alanine ligase: ACRSBM_05580.

The pathway described above: Lysine biosynthesis - Lentzea xerophila
KEGG pathway lxr00300
Class: Metabolism > Amino acid metabolism

[Modules complete in this genome]
* Lysine biosynthesis, succinyl-DAP pathway, aspartate => lysine (M00016)
